Organism: Cucumis sativus
Source: MapMan bin assignment (MapMan store resource 536)

Genes assigned to this bin (6):
csav3_1g030730, csav3_2g002350, csav3_3g012970, csav3_6g000730, csav3_6g000760, csav3_7g005890

MapMan bin: Cell wall organisation > cell wall proteins > hydroxyproline-rich glycoprotein activities > extensin activities > LRR-domain extensin
Identifier: 21.4.1.3.2
Parent bin: Cell wall organisation > cell wall proteins > hydroxyproline-rich glycoprotein activities > extensin activities
